# Protein translocation > peroxisome > importomer translocation system > receptor export system > Pex1-Pex6 subcomplex > component Pex6

Organism: Brachypodium distachyon
Source: MapMan bin assignment (PLAZA 5.0)

Genes assigned to this bin (1):
- LOC100842096 (peroxisome biogenesis protein 6)

Identifier: 23.4.1.5.1.2
Parent bin: Protein translocation > peroxisome > importomer translocation system > receptor export system > Pex1-Pex6 subcomplex
